A KEGG organism pathway
Organism: Pseudomonas denitrificans (nom. rej.) (Prokaryotes > Bacteria > other Gammaproteobacteria > Halopseudomonas)
Derived from the reference map by orthology, which does not show that the pathway is active here.

## Reaction sequence 1 (genes listed for only part of it)
Step 1: CO2 + D-Ribulose 1,5-bisphosphate => 3-Phospho-D-glycerate. Reaction R00024. No gene is listed for this step.
Step 2: 3-Phospho-D-glycerate => 3-Phospho-D-glyceroyl phosphate. ATP + 3-Phospho-D-glycerate <=> ADP + 3-Phospho-D-glyceroyl phosphate (R01512, EC 2.7.2.3). Catalysed by phosphoglycerate kinase: F1C79_21615.
Step 3: 3-Phospho-D-glyceroyl phosphate => D-Glyceraldehyde 3-phosphate. D-Glyceraldehyde 3-phosphate + Orthophosphate + NAD+ <=> 3-Phospho-D-glyceroyl phosphate + NADH + H+ (R01061, EC 1.2.1.12). Catalysed by glyceraldehyde 3-phosphate dehydrogenase (phosphorylating): gap (F1C79_02575), F1C79_13605.
Step 4: D-Glyceraldehyde 3-phosphate => Glycerone phosphate. Reaction R01015. No gene is listed for this step.
Step 5: D-Glyceraldehyde 3-phosphate + Glycerone phosphate => D-Fructose 1,6-bisphosphate. D-Fructose 1,6-bisphosphate <=> Glycerone phosphate + D-Glyceraldehyde 3-phosphate (R01068, EC 4.1.2.13). Catalysed by fructose-bisphosphate aldolase, class II: fba (F1C79_21600).
Step 6: D-Fructose 1,6-bisphosphate => D-Fructose 6-phosphate. D-Fructose 1,6-bisphosphate + H2O <=> D-Fructose 6-phosphate + Orthophosphate (R00762, EC 3.1.3.11). Catalysed by fructose-1,6-bisphosphatase I: F1C79_21895.
Step 7: D-Fructose 6-phosphate + D-Glyceraldehyde 3-phosphate <=> D-Erythrose 4-phosphate + D-Xylulose 5-phosphate (R01067, EC 2.2.1.1). Catalysed by transketolase: tkt (F1C79_21625).
Step 8: D-Erythrose 4-phosphate + Glycerone phosphate => Sedoheptulose 1,7-bisphosphate. Sedoheptulose 1,7-bisphosphate <=> Glycerone phosphate + D-Erythrose 4-phosphate (R01829, EC 4.1.2.13). Catalysed by fructose-bisphosphate aldolase, class II: fba.
Step 9: From the product of step 7: D-Erythrose 4-phosphate + D-Fructose 6-phosphate => Sedoheptulose 7-phosphate + D-Glyceraldehyde 3-phosphate. Sedoheptulose 7-phosphate + D-Glyceraldehyde 3-phosphate <=> D-Erythrose 4-phosphate + D-Fructose 6-phosphate (R08575, EC 2.2.1.2). Catalysed by transaldolase: tal (F1C79_12810).
Step 10: From the product of step 8: Sedoheptulose 1,7-bisphosphate => Sedoheptulose 7-phosphate. Reaction R01845. No gene is listed for this step.
Step 11: Sedoheptulose 7-phosphate + D-Glyceraldehyde 3-phosphate <=> D-Ribose 5-phosphate + D-Xylulose 5-phosphate (R01641, EC 2.2.1.1). Catalysed by transketolase: tkt.
Step 12: D-Ribose 5-phosphate <=> D-Ribulose 5-phosphate (R01056, EC 5.3.1.6). Catalysed by ribose 5-phosphate isomerase A: rpiA (F1C79_22700).
Step 13: From the product of step 11: D-Xylulose 5-phosphate => D-Ribulose 5-phosphate. D-Ribulose 5-phosphate <=> D-Xylulose 5-phosphate (R01529, EC 5.1.3.1). Catalysed by ribulose-phosphate 3-epimerase: F1C79_27630.
Step 14: D-Ribulose 5-phosphate => D-Ribulose 1,5-bisphosphate. Reaction R01523. No gene is listed for this step.

## Reaction sequence 2 (genes listed for only part of it)
Step 1: Phosphoenolpyruvate => Oxaloacetate. Orthophosphate + Oxaloacetate <=> H2O + Phosphoenolpyruvate + CO2 (R00345, EC 4.1.1.31). Catalysed by phosphoenolpyruvate carboxylase: F1C79_01190.
Step 2: Oxaloacetate <=> L-Aspartate. Reaction R00355. No gene is listed for this step.
Step 3: L-Aspartate <=> Oxaloacetate. Reaction R00355. No gene is listed for this step.
Step 4: Oxaloacetate => Phosphoenolpyruvate. ATP + Oxaloacetate <=> ADP + Phosphoenolpyruvate + CO2 (R00341, EC 4.1.1.49). Catalysed by phosphoenolpyruvate carboxykinase (ATP): F1C79_22545.

## Further reactions
  (S)-Malate <=> Pyruvate + CO2. (S)-Malate + NADP+ <=> Pyruvate + CO2 + NADPH + H+ (R00216, EC 1.1.1.40). Catalysed by malate dehydrogenase (oxaloacetate-decarboxylating)(NADP+): F1C79_26995.

The pathway described above: Carbon fixation in photosynthetic organisms - Pseudomonas denitrificans (nom. rej.)
KEGG pathway pden00710
Class: Metabolism > Energy metabolism
